Proline biosynthesis in Thiomicrorhabdus indica 13-15A

Genome GCF_004293625.1 (Gammaproteobacteria); 3 of 4 orthologous groups present.

- ProB, Glutamate 5-kinase (COG0263; EC 2.7.2.11): D9T12_RS02080 (WP_130536621.1, 375 aa)
- ProA, Gamma-glutamyl phosphate reductase (COG0014; EC 1.2.1.41): D9T12_RS09920 (WP_130538023.1, 420 aa)
- ProC, Pyrroline-5-carboxylate reductase (COG0345; EC 1.5.1.2): D9T12_RS02515 (WP_130536700.1, 274 aa)
Not found in this genome: OCDMu (COG2423)
